Organism: Fraxinus excelsior (European ash)

Inferred computationally, by protein orthology, from the curated rice pathway; names of forms and residue numbers follow that pathway's proteins.

Steps, following the curated links (steps without a link are placed after those that make their inputs):

Reaction 1: G3P from DHAP
Equation: DHAP + H+ + NAD(P)H => G3P + NAD(P)+
Takes place in: cytosol
Where:
  DHAP = glycerone phosphate(2-)
  G3P = sn-glycerol 3-phosphate(2-)

Reaction 2: Synthesis of 1-acyl-sn-glycerol-3-phosphate
Equation: G3P + acyl-CoA => 1-acyl LPA + CoA-SH
Takes place in: cytosol
Enzyme or catalyst: Homologues of Glycerol-3-phosphate-O-acyltransferase [endoplasmic reticulum membrane], glycerol-3-phosphate O-acyltransferase activity (EC 2.3.1.15)
Where:
  1-acyl LPA = 1-acyl-sn-glycerol 3-phosphate
  CoA-SH = coenzyme A(4-)
  Homologues of Glycerol-3-phosphate-O-acyltransferase = any of FRAEX38873_v2_000147700, FRAEX38873_v2_000123550

Reaction 3: Synthesis of phosphatidic acid
Equation: 1-acyl LPA + acyl-CoA => PA + CoA-SH
Takes place in: cytosol
Enzyme or catalyst: Homologues of 1-acylglycerol-3-phosphate acyltransferase [endoplasmic reticulum membrane], 1-acylglycerol-3-phosphate O-acyltransferase activity (EC 2.3.1.51)
Where:
  PA = phosphatidate(2-)
  Homologues of 1-acylglycerol-3-phosphate acyltransferase = any of FRAEX38873_v2_000085300, FRAEX38873_v2_000001290, FRAEX38873_v2_000244760, FRAEX38873_v2_000329560
Followed by: step 4

Reaction 4: CDP-DAG synthesis
Equation: CTP [cytosol] + PA [cytosol] => CDP-DAG [endoplasmic reticulum membrane] + PPi [cytosol]
Enzyme or catalyst: Homologues of phosphatidate cytidylyltransferase [endoplasmic reticulum membrane], phosphatidate cytidylyltransferase activity (EC 2.7.7.41)
Where:
  CDP-DAG = CDP-diacylglycerol(2-)
  Homologues of phosphatidate cytidylyltransferase = any of FRAEX38873_v2_000247860, FRAEX38873_v2_000278150, FRAEX38873_v2_000073660
Followed by: step 5
Leads on, in another pathway, to: CDP-diacylglycerol+glycerol-3-phosphate-->phosphatidylglycerol phosphate+CMP

Reaction 5: Synthesis of phosphatidylserine
Equation: L-Ser [cytosol] + CDP-DAG [endoplasmic reticulum membrane] => CMP [cytosol] + PS [endoplasmic reticulum membrane]
Enzyme or catalyst: Homologues of CDP-DAG-serine O-phosphatidyltransferase [endoplasmic reticulum membrane], CDP-diacylglycerol-serine O-phosphatidyltransferase activity (EC 2.7.8.8)
Where:
  L-Ser = L-serine zwitterion
  CMP = cytidine 5'-monophosphate(2-)
  PS = 3-sn-phosphatidyl-L-serine
  Homologues of CDP-DAG-serine O-phosphatidyltransferase = any of FRAEX38873_v2_000144300, FRAEX38873_v2_000361950, FRAEX38873_v2_000235610, FRAEX38873_v2_000097450, FRAEX38873_v2_000105550

Reaction 6: Decarboxylation of phosphatidylserine
Equation: PS [mitochondrial inner membrane] => PE [mitochondrial inner membrane] + CO2 [mitochondrial matrix]
Enzyme or catalyst: Phosphatidylserine decarboxylase [mitochondrial inner membrane], phosphatidylserine decarboxylase activity (EC 4.1.1.65)
Where:
  PE = phosphatidylethanolamine zwitterion
  Phosphatidylserine decarboxylase = any of FRAEX38873_v2_000018820, Homologues of Phosphatidylserine decarboxylase
  Homologues of Phosphatidylserine decarboxylase = any of FRAEX38873_v2_000125690, FRAEX38873_v2_000236610

Reaction 7: Synthesis of 1-acyl-sn-glycerol-3-phosphate
Equation: acyl-CoA [chloroplast stroma] + G3P [chloroplast stroma] => 1-acyl-sn-glycerol-3-phosphate [chloroplast envelope] + CoA-SH [chloroplast stroma]
Enzyme or catalyst: FRAEX38873_v2_000042000 [chloroplast stroma], glycerol-3-phosphate O-acyltransferase activity (EC 2.3.1.15)

Reaction 8: Synthesis of phosphatidic acid
Equation: 1-acyl-sn-glycerol-3-phosphate [chloroplast envelope] + acyl-CoA [chloroplast stroma] => PA [chloroplast envelope] + CoA-SH [chloroplast stroma]
Enzyme or catalyst: 1-acylglycerol-3-phosphate O-acyltransferase [chloroplast envelope], 1-acylglycerol-3-phosphate O-acyltransferase activity (EC 2.3.1.51)
Where:
  1-acylglycerol-3-phosphate O-acyltransferase = any of FRAEX38873_v2_000169190, Homologues of 1-acylglycerol-3-phosphate acyltransferase

Reaction 9: DHAP from G3P
Equation: G3P + NAD(P)+ => DHAP + H+ + NAD(P)H
Takes place in: cytosol
Enzyme or catalyst: Homologues of Glycerol-3-phosphate dehydrogenase, glycerol-3-phosphate dehydrogenase [NAD(P)+] activity (EC 1.1.1.94)
Where:
  Homologues of Glycerol-3-phosphate dehydrogenase = any of FRAEX38873_v2_000350630, FRAEX38873_v2_000185970

Members (23): FRAEX38873_v2_000001290, FRAEX38873_v2_000018820, FRAEX38873_v2_000042000, FRAEX38873_v2_000073660, FRAEX38873_v2_000085300, FRAEX38873_v2_000097450, FRAEX38873_v2_000105550, FRAEX38873_v2_000123550, FRAEX38873_v2_000125690, FRAEX38873_v2_000144300, FRAEX38873_v2_000147700, FRAEX38873_v2_000169190, FRAEX38873_v2_000185970, FRAEX38873_v2_000227690, FRAEX38873_v2_000235610, FRAEX38873_v2_000236610, FRAEX38873_v2_000244760, FRAEX38873_v2_000247860, FRAEX38873_v2_000278150, FRAEX38873_v2_000293850, FRAEX38873_v2_000329560, FRAEX38873_v2_000350630, FRAEX38873_v2_000361950

These steps make up the pathway: Phospholipid biosynthesis I
Plant Reactome R-FEX-1119402; GO: phospholipid biosynthetic process (GO:0008654)

Part of: Fatty acid and lipid metabolism